Organism: Cellulosimicrobium funkei. Proteins placed by automatic annotation (unreviewed entries).

Sub-pathway: 5-aminolevulinate from L-glutamyl-tRNA(Glu)
Step 1 of 2: glutamyl-tRNA reductase (EC 1.2.1.70). Genes: hemA (SAMN05518682_0722, A0A1N6NTL3)
  (S)-4-amino-5-oxopentanoate + tRNA(Glu) + NADP(+) = L-glutamyl-tRNA(Glu) + NADPH + H(+) [RHEA:12344]
Step 2 of 2: glutamate-1-semialdehyde 2,1-aminomutase (EC 5.4.3.8). Genes: hemL (SAMN05518682_0728, A0A1N6NTV2)
  (S)-4-amino-5-oxopentanoate = 5-aminolevulinate [RHEA:14265]

Sub-pathway: coproporphyrinogen-III from 5-aminolevulinate
Step 1 of 4: porphobilinogen synthase (EC 4.2.1.24). Genes: SAMN05518682_0727 (A0A1N6NU74)
  2 5-aminolevulinate = porphobilinogen + 2 H2O + H(+) [RHEA:24064]
Step 4 of 4: uroporphyrinogen decarboxylase (EC 4.1.1.37). Genes: hemE (SAMN05518682_0723, A0A1N6NTN4)
  uroporphyrinogen III + 4 H(+) = coproporphyrinogen III + 4 CO2 [RHEA:19865]

Pathway: protoporphyrin-IX biosynthesis (porphyrin-containing compound metabolism) in Cellulosimicrobium funkei.
